One subsystem of Acinetobacter_bereziniae_strain_XH901_SEED_model (emmamglass/reconstructor), a genome-scale metabolic model of Acinetobacter bereziniae: 11 reactions and 13 genes.
The model file names no subsystems; reactions are grouped by the subsystem or pathway that their identifiers have in BiGG, VMH, KEGG or MetaCyc, so a group may be only a fragment of its pathway.

1. (S)-malate:NAD+ oxidoreductase, EC 1.1.1.299, 1.1.1.37
   NAD + L-Malate ⇌ NADH + Oxaloacetate + H+  (cytosol_0)
   Genes: fig|106648.24.peg.3782 or fig|106648.24.peg.3782

2. acetyl CoA oxaloacetate C acetyltransferase thioester hydrolysing, EC 2.3.3.1, 2.3.3.16, 2.3.3.3
   H2O + Acetyl-CoA + Oxaloacetate → CoA + H+ + Citrate  (cytosol_0)
   Genes: fig|106648.24.peg.3184 or fig|106648.24.peg.3644

3. citrate hydro lyase cis aconitate forming, EC 4.2.1.3, 4.2.1.4
   Citrate ⇌ H2O + cis-Aconitate  (cytosol_0)
   Genes: fig|106648.24.peg.1890 or (fig|106648.24.peg.695 and fig|106648.24.peg.1890)

4. isocitrate hydro lyase cis aconitate forming, EC 4.2.1.3
   Isocitrate ⇌ H2O + cis-Aconitate  (cytosol_0)
   Genes: fig|106648.24.peg.1890 or (fig|106648.24.peg.1890 and fig|106648.24.peg.695)

5. Succinate:CoA ligase (ADP-forming), EC 6.2.1.5
   ATP + CoA + Succinate ⇌ ADP + Phosphate + Succinyl-CoA  (cytosol_0)
   Genes: fig|106648.24.peg.3175 and fig|106648.24.peg.3174

6. succinyl-CoA:enzyme N6-(dihydrolipoyl)lysine S-succinyltransferase, EC 2.3.1.61
   Succinyl-CoA + Dihydrolipoamide ⇌ CoA + S-Succinyldihydrolipoamide  (cytosol_0)
   Genes: fig|106648.24.peg.3177

7. 3-Carboxy-1-hydroxypropyl-ThPP:lipoamde, EC 1.2.4.2
   Lipoamide + 3-Carboxy-1-hydroxypropyl-ThPP ⇌ TPP + S-Succinyldihydrolipoamide  (cytosol_0)
   Genes: fig|106648.24.peg.3178

8. 2-Oxoglutarate:Thiamin diphosphate 2-oxidoreductase(decarboxylating, EC 1.2.4.2
   2-Oxoglutarate + TPP + H+ → CO2 + 3-Carboxy-1-hydroxypropyl-ThPP  (cytosol_0)
   Genes: fig|106648.24.peg.3178

9. S malate hydro lyase fumarate forming, EC 4.2.1.2
   L-Malate ⇌ H2O + Fumarate  (cytosol_0)
   Genes: fig|106648.24.peg.3631 or fig|106648.24.peg.2122

10. Isocitrate:NADP+ oxidoreductase (decarboxylating), EC 1.1.1.42
   NADP + Isocitrate ⇌ NADPH + H+ + Oxalosuccinate  (cytosol_0)
   Genes: fig|106648.24.peg.3043 or fig|106648.24.peg.3041

11. oxalosuccinate carboxy lyase 2 oxoglutarate forming, EC 1.1.1.42, 4.1.1.-
   H+ + Oxalosuccinate → CO2 + 2-Oxoglutarate  (cytosol_0)
   Genes: fig|106648.24.peg.3041 or fig|106648.24.peg.3043

Genes: fig|106648.24.peg.3041, fig|106648.24.peg.3043, fig|106648.24.peg.3178, fig|106648.24.peg.3177, fig|106648.24.peg.3782, fig|106648.24.peg.3175, fig|106648.24.peg.3174, fig|106648.24.peg.3631, fig|106648.24.peg.2122, fig|106648.24.peg.1890, fig|106648.24.peg.695, fig|106648.24.peg.3184, fig|106648.24.peg.3644

Subsystem: Citrate cycle (TCA cycle)